Homologous recombination - Profundibacter amoris
KEGG pathway pamo03440
Organism: Profundibacter amoris (Prokaryotes > Bacteria > Alphaproteobacteria > Profundibacter)
Derived from the reference map by orthology, which does not show that the pathway is active here.
Only part of this genome's gene assignments is listed here.
Class: Genetic Information Processing > Replication and repair

Homologous recombination (HR) is essential for the accurate repair of DNA double-strand breaks (DSBs), potentially lethal lesions. HR takes place in the late S-G2 phase of the cell cycle and involves the generation of a single-stranded region of DNA, followed by strand invasion, formation of a Holliday junction, DNA synthesis using the intact strand as a template, branch migration and resolution. It is investigated that RecA/Rad51 family proteins play a central role. The breast cancer susceptibility protein Brca2 and the RecQ helicase BLM (Bloom syndrome mutated) are tumor suppressors that maintain genome integrity, at least in part, through HR.

Genes
pnp (BAR1_14640): polyribonucleotide nucleotidyltransferase [K00962; EC 2.7.7.8]
ruvC (BAR1_11540): crossover junction endodeoxyribonuclease RuvC [K01159; EC 3.1.21.10]
BAR1_05895: replicative DNA helicase [K02314; EC 5.6.2.3]
BAR1_10610: DNA primase [K02316; EC 2.7.7.101]
BAR1_16010: DNA polymerase I [K02335; EC 2.7.7.7]
BAR1_12950: DNA polymerase III subunit alpha [K02337; EC 2.7.7.7]
BAR1_00010: DNA polymerase III subunit beta [K02338; EC 2.7.7.7]
BAR1_09365: DNA polymerase III subunit chi [K02339; EC 2.7.7.7]
BAR1_14810: DNA polymerase III subunit delta [K02340; EC 2.7.7.7]
BAR1_12535: DNA polymerase III subunit delta' [K02341; EC 2.7.7.7]
BAR1_17400: DNA polymerase III subunit epsilon [K02342; EC 2.7.7.7]
BAR1_14250: DNA polymerase III subunit gamma/tau [K02343; EC 2.7.7.7]
ssb (BAR1_08865): single-strand DNA-binding protein [K03111]
ruvA (BAR1_11535): holliday junction DNA helicase RuvA [K03550]
ruvB (BAR1_11530): holliday junction DNA helicase RuvB [K03551; EC 5.6.2.4]
recA (BAR1_06595): recombination protein RecA [K03553]
recO (BAR1_16265): DNA repair protein RecO (recombination protein O) [K03584]
recF (BAR1_00015): DNA replication and repair protein RecF [K03629]
recN (BAR1_05510): DNA repair protein RecN (Recombination protein N) [K03631]
recQ (BAR1_00080): ATP-dependent DNA helicase RecQ [K03654; EC 5.6.2.4]
recG (BAR1_08755): ATP-dependent DNA helicase RecG [K03655; EC 5.6.2.4]
BAR1_10365: ATP-dependent DNA helicase UvrD/PcrA/SRS2 [K03657; EC 5.6.2.4]
BAR1_11585: primosomal protein N' (replication factor Y) (superfamily II helicase) [K04066; EC 5.6.2.4]
recR (BAR1_14260): recombination protein RecR [K06187]
recJ (BAR1_10685): single-stranded-DNA-specific exonuclease [K07462; EC 3.1.-.-]
addA (BAR1_17455): ATP-dependent helicase/nuclease subunit A [K16898; EC 5.6.2.4, 3.1.-.-]
addB (BAR1_17460): ATP-dependent helicase/nuclease subunit B [K16899; EC 5.6.2.4, 3.1.-.-]
